# beta-Lactam resistance - Lactococcus allomyrinae
KEGG pathway lact01501
Organism: Lactococcus allomyrinae (Prokaryotes > Bacteria > Bacilli > Lactococcus)
Projected from a reference pathway through KEGG orthologs, so not all of it need apply to this organism.
Class: Human Diseases > Drug resistance: antimicrobial

Interactions and regulation (reference wiring, genes placed by orthology):
* Key: -> activation, -| inhibition, => induced expression, =| repressed expression, --- binding, -+- dissociation, ..> indirect effect, -/- lost interaction, ... state change.
* D7I46_10130 [ampC] -| beta-Lactam antibiotics
* beta-Lactam antibiotics -| D7I46_00055 [mrcA]; D7I46_12475 [pbp1b]; D7I46_08845 [pbp2A]; D7I46_12175 [pbp2B]; D7I46_05295 [pbp2X]; D7I46_00800 [abcA]
* beta-Lactam antibiotics -> D7I46_12200 [oppA] group (D7I46_12200 [oppA], D7I46_12205 [oppA], D7I46_12210 [oppA], D7I46_00030 [oppA], D7I46_00035 [oppA], D7I46_12215 [oppB], D7I46_12220 [oppC], D7I46_12225 [oppD], D7I46_12230 [oppF]) (indirect effect)

Genes:
* D7I46_10130: serine hydrolase [K01467; EC 3.5.2.6]
* D7I46_12200: peptide ABC transporter substrate-binding protein [K15580]
* D7I46_12205: peptide ABC transporter substrate-binding protein [K15580]
* D7I46_12210: peptide ABC transporter substrate-binding protein [K15580]
* D7I46_00030: peptide ABC transporter substrate-binding protein [K15580]
* D7I46_00035: peptide ABC transporter substrate-binding protein [K15580]
* D7I46_12215: ABC transporter permease [K15581]
* D7I46_12220: ABC transporter permease [K15582]
* D7I46_12225: ABC transporter ATP-binding protein [K15583]
* D7I46_12230: ABC transporter ATP-binding protein [K10823]
* D7I46_00800: ABC transporter ATP-binding protein [K18104; EC 7.6.2.2]
* D7I46_00055: penicillin-binding protein [K05366; EC 2.4.99.28, 3.4.16.4]
* D7I46_12475: penicillin-binding protein [K03693]
* D7I46_08845: PBP1A family penicillin-binding protein [K12555; EC 2.4.99.28, 3.4.16.4]
* D7I46_12175: penicillin-binding protein 2 [K00687]
* D7I46_05295: penicillin-binding protein [K12556]
